Pathway: Bacterial secretion system - Azospira restricta
KEGG pathway ares03070
Organism: Azospira restricta (Prokaryotes > Bacteria > Betaproteobacteria > Azospira)
Projected from a reference pathway through KEGG orthologs, so not all of it need apply to this organism.
Class: Environmental Information Processing > Membrane transport

Genes:
* IWH25_01610: TolC family outer membrane protein [K12340]
* IWH25_12220: TolC family protein [K12340]
* IWH25_14385: TolC family protein [K12340]
* IWH25_10840: type II/IV secretion system protein [K02454; EC 7.4.2.8]
* secD (IWH25_08220): protein translocase subunit SecD [K03072]
* secF (IWH25_08215): protein translocase subunit SecF [K03074]
* secE (IWH25_05970): preprotein translocase subunit SecE [K03073]
* secG (IWH25_16020): preprotein translocase subunit SecG [K03075]
* secY (IWH25_06135): preprotein translocase subunit SecY [K03076]
* yajC (IWH25_08225): preprotein translocase subunit YajC [K03210]
* yidC (IWH25_03150): membrane protein insertase YidC [K03217]
* IWH25_12235: preprotein translocase subunit SecA [K03070; EC 7.4.2.8]
* secA (IWH25_18600): preprotein translocase subunit SecA [K03070; EC 7.4.2.8]
* ftsY (IWH25_01280): signal recognition particle-docking protein FtsY [K03110]
* secB (IWH25_06995): protein-export chaperone SecB [K03071]
* ffh (IWH25_07285): signal recognition particle protein [K03106; EC 3.6.5.4]
* tatA (IWH25_18345): Sec-independent protein translocase subunit TatA [K03116]
* tatB (IWH25_18340): Sec-independent protein translocase subunit TatB [K03117]
* tatC (IWH25_18335): twin-arginine translocase subunit TatC [K03118]
